Organism: Brassica rapa
Source: MapMan bin assignment (PLAZA 5.0)

Phosphatidate (46):
BraA02t07010Z, BraA10t43862Z, BraA07t30550Z, BraA07t30014Z, BraA03t11550Z, BraA01t03640Z, BraA02t04935Z, BraA05t19758Z, BraA09t36849Z, BraA02t07002Z, BraA04t18390Z, BraA04t16024Z, BraA05t22784Z, BraA10t42395Z, BraA09t36942Z, BraA03t10578Z, BraA08t32326Z, BraA03t15055Z, BraA04t18564Z, BraA09t42255Z, BraA07t31901Z, BraA09t38946Z, BraA01t00726Z, BraA09t41250Z, BraA03t09703Z,
BraA03t12315Z, BraA05t21393Z, BraA10t42784Z, BraA01t04185Z, BraA05t19230Z, BraA09t35805Z, BraA08t33981Z, BraA05t20875Z, BraA07t27988Z, BraA08t32930Z, BraA02t09220Z, BraA10t42319Z, BraA06t25984Z, BraA03t14843Z, BraA02t07237Z, BraA09t40501Z, BraA10t45070Z, BraA09t35709Z, BraA05t21912Z, BraA01t00316Z, BraA05t22587Z

Diacylglycerol (13):
BraA05t21986Z, BraA07t29471Z, BraA03t13911Z, BraA09t41532Z, BraA03t12474Z, BraA02t04743Z, BraA06t27333Z, BraA09t37928Z, BraA10t45313Z, BraA06t27276Z, BraA05t23137Z, BraA01t01329Z, BraA01t03689Z

Triacylglycerol (7):
BraA07t27923Z BraA02t05180Z BraA01t02246Z BraA09t36880Z BraA08t32517Z BraA03t13940Z BraA10t44527Z

Phosphatidylethanolamine (32):
BraA01t00066Z, BraA01t00493Z, BraA01t01679Z, BraA01t01986Z, BraA02t05125Z, BraA02t05146Z, BraA02t08407Z, BraA03t09889Z, BraA03t11387Z, BraA03t11733Z, BraA04t18417Z, BraA04t18856Z, BraA05t19709Z, BraA05t21103Z, BraA06t24152Z, BraA06t26713Z, BraA06t27186Z, BraA07t29189Z, BraA07t29498Z, BraA07t30341Z, BraA07t30670Z, BraA07t31392Z, BraA07t31982Z, BraA08t32760Z, BraA08t33728Z,
BraA08t34298Z, BraA08t34777Z, BraA09t37531Z, BraA09t39590Z, BraA09t41651Z, BraA10t43545Z, BraA10t44575Z

Phosphatidylcholine (32):
BraA08t35009Z, BraA09t37214Z, BraA06t24511Z, BraA09t38781Z, BraA07t31348Z, BraA05t20245Z, BraA07t31453Z, BraA04t16741Z, BraA07t31989Z, BraA06t27186Z, BraA06t23638Z, BraA01t00800Z, BraA01t02155Z, BraA02t06038Z, BraA05t22014Z, BraA03t13098Z, BraA09t41392Z, BraA03t11068Z, BraA09t38503Z, BraA07t31496Z, BraA09t41651Z, BraA07t31557Z, BraA02t08407Z, BraA05t22181Z, BraA06t24092Z,
BraA06t24152Z, BraA09t42079Z, BraA07t30614Z, BraA02t07308Z, BraA02t06879Z, BraA05t20603Z, BraA01t03881Z

Phosphatidylserine (2):
BraA06t24290Z, BraA09t41530Z

Phosphatidylglycerol (18):
BraA01t01315Z, BraA01t01756Z, BraA01t02678Z, BraA03t11219Z, BraA03t11436Z, BraA03t11707Z, BraA04t16200Z, BraA04t18212Z, BraA04t18448Z, BraA04t18523Z, BraA05t19942Z, BraA07t28771Z, BraA07t29917Z, BraA07t30084Z, BraA09t37265Z, BraA09t40259Z, BraA09t40715Z, BraA10t43489Z

Cardiolipin (3):
BraA01t01487Z, BraA09t38173Z, BraA03t14568Z

MapMan bin: Lipid metabolism > glycerolipid biosynthesis
Identifier: 5.2
Parent bin: Lipid metabolism
Child terms with annotated genes: Lipid metabolism > glycerolipid biosynthesis > phosphatidate (46); Lipid metabolism > glycerolipid biosynthesis > diacylglycerol (13); Lipid metabolism > glycerolipid biosynthesis > triacylglycerol (7); Lipid metabolism > glycerolipid biosynthesis > phosphatidylethanolamine (32); Lipid metabolism > glycerolipid biosynthesis > phosphatidylcholine (32); Lipid metabolism > glycerolipid biosynthesis > phosphatidylserine (2); Lipid metabolism > glycerolipid biosynthesis > phosphatidylglycerol (18); Lipid metabolism > glycerolipid biosynthesis > cardiolipin (3)
